Phosphatidylethanolamine biosynthesis in Chryseobacterium indologenes

Class: Phospholipid metabolism. Proteins placed by automatic annotation (unreviewed entries).

Sub-pathway: phosphatidylethanolamine from CDP-diacylglycerol
Step 2 of 2: phosphatidylserine decarboxylase (EC 4.1.1.65). Genes: psd (AOB46_08120, A0A0N1KT24)
  a 1,2-diacyl-sn-glycero-3-phospho-L-serine + H(+) = a 1,2-diacyl-sn-glycero-3-phosphoethanolamine + CO2 [RHEA:20828]
